Path2Models BMID000000141242: Methane metabolism
Organism: Helicobacter acinonychis (strain Sheeba)
18 reactions and 17 genes.
The model assigns no subsystems; reactions are grouped by the KEGG pathway of their KEGG reaction, so a group may be only a fragment of its pathway. Arrows are two-way because the pipeline did not curate directions.

reaction | equation | compartment | EC | gene rule | PMID
D-fructose-1,6-bisphosphate D-glyceraldehyde-3-phosphate-lyase (glycerone-phosphate-forming) | D-fructofuranose 1,6-bisphosphate(4-) <=> D-glyceraldehyde 3-phosphate + glycerone phosphate | intracellular | 4.1.2.13 | HAC_RS01605 [Hac_0357] | -
D-Fructose-1,6-bisphosphate 1-phosphohydrolase | H2O + D-fructofuranose 1,6-bisphosphate(4-) <=> beta-D-fructofuranose 6-phosphate(2-) + phosphate | intracellular | 3.1.3.11 | HAC_RS07545 [Hac_1780] | -
ATP:D-fructose-6-phosphate 1-phosphotransferase | H(+) + D-fructofuranose 1,6-bisphosphate(4-) + ADP <=> ATP + beta-D-fructofuranose 6-phosphate(2-) | intracellular | 2.7.1.11 | HAC_RS07545 [Hac_1780] | -
3-Phospho-D-glycerate:NAD+ 2-oxidoreductase | H(+) + NADH(2-) + 3-phospho-hydroxypyruvate <=> 3-phospho-D-glycerate + NAD(+) | intracellular | 1.1.1.95 | serA [Hac_0455] | -
2-Phospho-D-glycerate 2,3-phosphomutase | 3-phospho-D-glycerate <=> 2-phospho-D-glycerate | intracellular | 5.4.2.1, 5.4.2.4 | gpmI [Hac_1059] | -
2-phospho-D-glycerate hydro-lyase (phosphoenolpyruvate-forming) | H2O + phosphoenolpyruvate <=> 2-phospho-D-glycerate | intracellular | 4.2.1.11 | eno [Hac_0337] | -
methanol:NAD+ oxidoreductase | H(+) + NADH(2-) + formaldehyde <=> methanol + NAD(+) | intracellular | 1.1.1.244 | HAC_RS03090 [Hac_0704] or HAC_RS05360 [Hac_1240] | -
Methanol:oxygen oxidereductase | hydrogen peroxide + formaldehyde <=> methanol + dioxygen | intracellular | 1.1.3.13 | HAC_RS03090 [Hac_0704] or HAC_RS05360 [Hac_1240] | -
methanol:ferricytochrome-c oxidoreductase | 2 H(+) + 2 ferrocytochrome c + formaldehyde <=> methanol + 2 ferricytochrome c | intracellular | 1.1.2.7 | HAC_RS03090 [Hac_0704] or HAC_RS05360 [Hac_1240] | -
O-phospho-L-serine phosphohydrolase | H2O + O-phospho-L-serine <=> L-serine + phosphate | intracellular | 3.1.3.2, 3.1.3.26, 3.1.3.3, 3.1.3.8 | serB [Hac_0485] or serB [Hac_1062] | -
5,10-Methylenetetrahydrofolate:glycine hydroxymethyltransferase | (6R)-5,10-methylenetetrahydrofolate + H2O + glycine <=> L-serine + (6S)-5,6,7,8-tetrahydrofolate | intracellular | 2.1.2.1 | HAC_RS01660 [Hac_0369] | -
5,10-methylenetetrahydromethanopterin:glycine hydroxymethyltransferase | H2O + glycine + 5,10-methylenetetrahydromethanopterin(3-) <=> L-serine + 5,6,7,8-tetrahydromethanopterin(3-) | intracellular | 2.1.2.-, 2.1.2.1 | HAC_RS01660 [Hac_0369] | -
L-Serine:glyoxylate aminotransferase | L-serine + glyoxylate <=> glycine + 3-hydroxypyruvate | intracellular | 2.6.1.45 | HAC_RS01660 [Hac_0369] | -
acetyl-CoA:phosphate acetyltransferase | CoA + acetyl phosphate(2-) <=> acetyl-CoA(4-) + phosphate | intracellular | 2.3.1.8 | pta [Hac_1290] | -
pyruvate:ferredoxin 2-oxidoreductase (CoA-acetylating) | H(+) + CO(2) + reduced ferredoxin + acetyl-CoA(4-) <=> CoA + oxidized ferredoxin + pyruvate | intracellular | 1.2.7.-, 1.2.7.1 | HAC_RS01960 [Hac_0430] or HAC_RS01965 [Hac_0431] or HAC_RS01970 [Hac_0432] or HAC_RS01975 [Hac_0433] | -
ATP:pyruvate,water phosphotransferase | H2O + pyruvate + ATP <=> 2 H(+) + AMP + phosphoenolpyruvate + phosphate | intracellular | 2.7.9.2 | ppsA [Hac_1459] | -
Acetate:CoA ligase (AMP-forming) | diphosphate(3-) + AMP + acetyl-CoA(4-) <=> CoA + acetate + ATP | intracellular | 6.2.1.1 | acs [Hac_1156] | -
ATP:acetate phosphotransferase | acetyl phosphate(2-) + ADP <=> acetate + ATP | intracellular | 2.7.2.1, 2.7.2.15 | HAC_RS05515 [Hac_1289] | -